Adenosylcobalamin biosynthesis in Deinococcus phoenicis

Class: Cofactor biosynthesis. Proteins placed by automatic annotation (unreviewed entries).

Sub-pathway: cob(II)yrinate a,c-diamide from sirohydrochlorin (anaerobic route)
Step 6 of 10: cobalt-precorrin-5B (C(1))-methyltransferase (EC 2.1.1.195). Genes: cbiD (DEIPH_ctg012orf0061, A0A016QSG2)
  Co-precorrin-5B + S-adenosyl-L-methionine = Co-precorrin-6A + S-adenosyl-L-homocysteine [RHEA:26285]
Step 10 of 10: cobyrinate a,c-diamide synthase (glutamine-hydrolyzing) (EC 6.3.5.11). Genes: cbiA (DEIPH_ctg012orf0073, A0A016QSH0)
  cob(II)yrinate + 2 L-glutamine + 2 ATP + 2 H2O = cob(II)yrinate a,c diamide + 2 L-glutamate + 2 ADP + 2 phosphate + 2 H(+) [RHEA:26289]

Sub-pathway: adenosylcobalamin from cob(II)yrinate a,c-diamide
Step 2 of 7: corrinoid adenosyltransferase (EC 2.5.1.17). Genes: DEIPH_ctg079orf0062 (A0A016QKU3)
  2 cob(II)yrinate a,c diamide + reduced [electron-transfer flavoprotein] + 2 ATP = 2 adenosylcob(III)yrinate a,c-diamide + 2 triphosphate + oxidized [electron-transfer flavoprotein] + 3 H(+) [RHEA:11528]
  2 cob(II)alamin + reduced [electron-transfer flavoprotein] + 2 ATP = 2 adenosylcob(III)alamin + 2 triphosphate + oxidized [electron-transfer flavoprotein] + 3 H(+) [RHEA:28671]
Step 7 of 7: adenosylcobinamide-GDP ribazoletransferase (EC 2.7.8.26). Genes: cobS (DEIPH_ctg012orf0052, A0A016QS85)
  alpha-ribazole 5'-phosphate + adenosylcob(III)inamide-GDP = adenosylcob(III)alamin 5'-phosphate + GMP + H(+) [RHEA:23560]
  alpha-ribazole + adenosylcob(III)inamide-GDP = adenosylcob(III)alamin + GMP + H(+) [RHEA:16049]

Not placed at a step:
Member: nicotinate-nucleotide--dimethylbenzimidazole phosphoribosyltransferase (EC 2.4.2.21). Genes: cobT (DEIPH_ctg012orf0079, A0A016QSZ5)
  5,6-dimethylbenzimidazole + nicotinate beta-D-ribonucleotide = alpha-ribazole 5'-phosphate + nicotinate + H(+) [RHEA:11196]
Other members. Genes: cbiF (DEIPH_ctg012orf0063, A0A016QS95), DEIPH_ctg012orf0059 (A0A016QSL8), cobQ (DEIPH_ctg012orf0078, A0A016QSN3), DEIPH_ctg012orf0060 (A0A016QSX5), DEIPH_ctg012orf0065 (A0A016QSY2), DEIPH_ctg012orf0062 (A0A016QT84), cobD (DEIPH_ctg012orf0075, A0A016QT95)
